Organism: Leptospira biflexa strain Patoc 1 Ames, genome GCF_000017605.1 (Spirochaetota); 2 of 10 orthologous groups of one pathway present.

- AcoB, Pyruvate/2-oxoglutarate/acetoin dehydrogenase complex, dehydrogenase (E1) component, beta subunit (COG0022; EC 1.2.4.1): LBF_RS07685 (WP_012388544.1, 324 aa)
  N(6)-[(R)-lipoyl]-L-lysyl-[protein] + pyruvate + H(+) = N(6)-[(R)-S(8)-acetyldihydrolipoyl]-L-lysyl-[protein] + CO2
- AceF, Pyruvate/2-oxoglutarate dehydrogenase complex, dihydrolipoamide acyltransferase (E2) component (COG0508; EC 2.3.1.12): LBF_RS05200 (WP_012388063.1, 410 aa), LBF_RS07680 (WP_012476256.1, 463 aa), LBF_RS11620 (WP_041769872.1, 80 aa)
  N(6)-[(R)-dihydrolipoyl]-L-lysyl-[protein] + acetyl-CoA = N(6)-[(R)-S(8)-acetyldihydrolipoyl]-L-lysyl-[protein] + CoA
Not found in this genome: PorA (COG0674), PorB (COG1013), PorG (COG1014), AcoA (COG1071), PorD (COG1144), PflD (COG1882), AceE (COG2609), PDC1 (COG3961)

Pathway or system: Pyruvate oxidation.
